A KEGG organism pathway
Organism: Numida meleagris (helmeted guineafowl) (Eukaryotes > Animals > Birds > Galliformes)
Genes are placed on KEGG's reference pathway by orthology. The organism may not use every step.

Genes:
GTF2A1L (110395797): TFIIA-alpha and beta-like factor isoform X1 [K03122]
GTF2A1 (110400757): transcription initiation factor IIA subunit 1 [K03122]
GTF2A2 (110403871): transcription initiation factor IIA subunit 2 [K03123]
GTF2B (110402252): transcription initiation factor IIB isoform X1 [K03124]
TBP (110395422): TATA-box-binding protein [K03120]
TBPL1 (110395500): TATA box-binding protein-like protein 1 [K03120]
TBPL2 (110401939): TATA box-binding protein-like protein 2 isoform X1 [K03120]
TAF1 (110403355): transcription initiation factor TFIID subunit 1 isoform X1 [K03125; EC 2.3.1.48, 2.7.11.1]
TAF2 (110393503): transcription initiation factor TFIID subunit 2 isoform X1 [K03128]
TAF7L (110403023): transcription initiation factor TFIID subunit 7-like isoform X1 [K03132]
TAF8 (110388223): transcription initiation factor TFIID subunit 8 isoform X1 [K14649]
TAF3 (110392248): transcription initiation factor TFIID subunit 3 [K14650]
TAF10 (110391756): transcription initiation factor TFIID subunit 10 [K03134]
TAF5L (110395520): TAF5-like RNA polymerase II p300/CBP-associated factor-associated factor 65 kDa subunit 5L [K03130]
TAF5 (110400651): transcription initiation factor TFIID subunit 5 isoform X1 [K03130]
TAF4B (110394490): transcription initiation factor TFIID subunit 4B isoform X1 [K03129]
110404076: transcription initiation factor TFIID subunit 4-like [K03129]
TAF4 (110408170): transcription initiation factor TFIID subunit 4 [K03129]
TAF12 (110387426): transcription initiation factor TFIID subunit 12 isoform X1 [K03126]
TAF6L (110391787): TAF6-like RNA polymerase II p300/CBP-associated factor-associated factor 65 kDa subunit 6L [K03131]
TAF9B (110403061): transcription initiation factor TFIID subunit 9B [K14535]
TAF11 (110388159): transcription initiation factor TFIID subunit 11 [K03135]
TAF13 (110399851): transcription initiation factor TFIID subunit 13 [K03127]
TAF15 (110407565): TATA-binding protein-associated factor 2N isoform X1 [K14651]
110398013: general transcription factor IIE subunit 1-like isoform X1 [K03136]
GTF2E1 (110399152): general transcription factor IIE subunit 1 [K03136]
GTF2E2 (110399142): transcription initiation factor IIE subunit beta [K03137]
GTF2F2 (110387481): general transcription factor IIF subunit 2 [K03139; EC 5.6.2.-]
GTF2H1 (110401278): general transcription factor IIH subunit 1 [K03141]
GTF2H2 (110389752): general transcription factor IIH subunit 2 [K03142]
GTF2H3 (110406297): general transcription factor IIH subunit 3 isoform X1 [K03143]
ERCC3 (110399798): TFIIH basal transcription factor complex helicase XPB subunit [K10843; EC 5.6.2.4]
GTF2H5 (110396175): general transcription factor IIH subunit 5 [K10845]
CDK7 (110389690): cyclin-dependent kinase 7 isoform X1 [K02202; EC 2.7.11.22, 2.7.11.23]
MNAT1 (110401560): CDK-activating kinase assembly factor MAT1 isoform X1 [K10842]
CCNH (110389916): cyclin-H [K06634]
GTF2I (110407651): general transcription factor II-I isoform X1 [K03121]

This pathway is Basal transcription factors - Numida meleagris (helmeted guineafowl).
KEGG pathway nmel03022
Class: Genetic Information Processing > Transcription
